# Adenine ribonucleotide biosynthesis (PW398412)

Organism: Escherichia coli str. K-12 substr. MG1655
Category: Metabolic

## Description
Adenine ribonucleotide biosynthesis is an essential pathway in bacteria for producing adenine-containing nucleotides, which are vital for DNA, RNA, and energy metabolism. This process originates from the **de novo purine biosynthesis pathway**, where inosine monophosphate (IMP) serves as the central precursor for adenine nucleotide formation. To produce adenine ribonucleotides, IMP undergoes a two-step conversion. First, IMP is aminated by adenylosuccinate synthetase, using aspartate and GTP as substrates, to form adenylosuccinate. In the second step, adenylosuccinate lyase cleaves adenylosuccinate to yield AMP (adenosine monophosphate) and fumarate as a byproduct. AMP can subsequently be phosphorylated by kinases to produce ADP and ATP, which are essential for cellular energy transfer and signaling processes. ATP also serves as a cofactor in numerous enzymatic reactions and as a building block for RNA synthesis. This pathway is tightly regulated to maintain adenine nucleotide homeostasis, ensuring bacterial growth, replication, and survival under varying metabolic conditions.

## Reactions among these elements
1. Inosinic acid + L-Aspartic acid + Guanosine triphosphate => Guanosine diphosphate + Phosphate + 2 Hydrogen Ion + N(6)-(1,2-dicarboxyethyl)AMP; enzyme: adenylosuccinate synthase (purA)
2. N(6)-(1,2-dicarboxyethyl)AMP => Fumaric acid + Adenosine monophosphate; enzyme: adenylosuccinate lyase (purB)

## Proteins
Adenylosuccinate synthetase (purA, P0A7D4); Adenylosuccinate lyase (purB, P0AB89); Protein mazG (mazG, P0AEY3); Anaerobic ribonucleoside-triphosphate reductase (nrdD, P28903)

## Compounds and other labels in the diagram
4Fe-4S; Adenosine diphosphate; Adenosine monophosphate; Adenosine triphosphate; Deoxyadenosine triphosphate; Diphosphoric acid; Fumaric acid; Guanosine diphosphate; Guanosine triphosphate; Hydrogen Ion; Inosinic acid; L-Aspartic acid; Magnesium; N(6)-(1,2-dicarboxyethyl)AMP; Phosphate; Potassium; Thymidine 5'-triphosphate; Water; Zinc (II) ion